Organism: Polynucleobacter duraquae. Proteins placed by automatic annotation (unreviewed entries).

Member: lipid IVA 3-deoxy-D-manno-octulosonic acid transferase (EC 2.4.99.12). Genes: CL55_00017780 (A0A0E3ZN29)
  lipid IVA (E. coli) + CMP-3-deoxy-beta-D-manno-octulosonate = alpha-Kdo-(2->6)-lipid IVA (E. coli) + CMP + H(+) [RHEA:28066]

Pathway: LPS core biosynthesis (bacterial outer membrane biogenesis) in Polynucleobacter duraquae.
